One subsystem of EMBL GEMs Blastococcus saxobsidens DD2, a genome-scale metabolic model of Blastococcus saxobsidens DD2: 109 reactions and 58 genes.
The model file names no subsystems; reactions are grouped by the subsystem or pathway that their identifiers have in BiGG, VMH, KEGG or MetaCyc, so a group may be only a fragment of its pathway.

1. 1,2 diacylglycerol transport via flipping (periplasm to cytoplasm, n-C16:0)
   1,2-Diacyl-sn-glycerol (dihexadecanoyl, n-C16:0) [periplasm] → 1,2-Diacyl-sn-glycerol (dihexadecanoyl, n-C16:0) [cytosol]

2. 1,2 diacylglycerol transport via flipping (periplasm to cytoplasm, n-C18:1)
   1,2-Diacyl-sn-glycerol (dioctadec-11-enoyl, n-C18:1) [periplasm] → 1,2-Diacyl-sn-glycerol (dioctadec-11-enoyl, n-C18:1) [cytosol]

3. 2-Acyl-sn-glycero-3-phosphoethanolamine (n-C14:0) transporter via facilitated diffusion (periplasm)
   2-Acyl-sn-glycero-3-phosphoethanolamine (n-C14:0) [periplasm] → 2-Acyl-sn-glycero-3-phosphoethanolamine (n-C14:0) [cytosol]

4. 2-Acyl-sn-glycero-3-phosphoethanolamine (n-C14:1) transporter via facilitated diffusion (periplasm)
   2-Acyl-sn-glycero-3-phosphoethanolamine (n-C14:1) [periplasm] → 2-Acyl-sn-glycero-3-phosphoethanolamine (n-C14:1) [cytosol]

5. 2-Acyl-sn-glycero-3-phosphoethanolamine (n-C16:0) transporter via facilitated diffusion (periplasm)
   2-Acyl-sn-glycero-3-phosphoethanolamine (n-C16:0) [periplasm] → 2-Acyl-sn-glycero-3-phosphoethanolamine (n-C16:0) [cytosol]

6. 2-Acyl-sn-glycero-3-phosphoethanolamine (n-C16:1) transporter via facilitated diffusion (periplasm)
   2-Acyl-sn-glycero-3-phosphoethanolamine (n-C16:1) [periplasm] → 2-Acyl-sn-glycero-3-phosphoethanolamine (n-C16:1) [cytosol]

7. 2-Acyl-sn-glycero-3-phosphoethanolamine (n-C18:0) transporter via facilitated diffusion (periplasm)
   2-Acyl-sn-glycero-3-phosphoethanolamine (n-C18:0) [periplasm] → 2-Acyl-sn-glycero-3-phosphoethanolamine (n-C18:0) [cytosol]

8. 2-Acyl-sn-glycero-3-phosphoethanolamine (n-C18:1) transporter via facilitated diffusion (periplasm)
   2-Acyl-sn-glycero-3-phosphoethanolamine (n-C18:1) [periplasm] → 2-Acyl-sn-glycero-3-phosphoethanolamine (n-C18:1) [cytosol]

9. 2-Acyl-sn-glycero-3-phosphoglycerol (n-C12:0) transporter via facilitated diffusion (periplasm)
   2-Acyl-sn-glycero-3-phosphoglycerol (n-C12:0) [periplasm] → 2-Acyl-sn-glycero-3-phosphoglycerol (n-C12:0) [cytosol]

10. 2-Acyl-sn-glycero-3-phosphoglycerol (n-C14:0) transporter via facilitated diffusion (periplasm)
   2-Acyl-sn-glycero-3-phosphoglycerol (n-C14:0) [periplasm] → 2-Acyl-sn-glycero-3-phosphoglycerol (n-C14:0) [cytosol]

11. 2-Acyl-sn-glycero-3-phosphoglycerol (n-C14:1) transporter via facilitated diffusion (periplasm)
   2-Acyl-sn-glycero-3-phosphoglycerol (n-C14:1) [periplasm] → 2-Acyl-sn-glycero-3-phosphoglycerol (n-C14:1) [cytosol]

12. 2-Acyl-sn-glycero-3-phosphoglycerol (n-C16:1) transporter via facilitated diffusion (periplasm)
   2-Acyl-sn-glycero-3-phosphoglycerol (n-C16:1) [periplasm] → 2-Acyl-sn-glycero-3-phosphoglycerol (n-C16:1) [cytosol]

13. 2-Acyl-sn-glycero-3-phosphoglycerol (n-C18:0) transporter via facilitated diffusion (periplasm)
   2-Acyl-sn-glycero-3-phosphoglycerol (n-C18:0) [periplasm] → 2-Acyl-sn-glycero-3-phosphoglycerol (n-C18:0) [cytosol]

14. 2-Acyl-sn-glycero-3-phosphoglycerol (n-C18:1) transporter via facilitated diffusion (periplasm)
   2-Acyl-sn-glycero-3-phosphoglycerol (n-C18:1) [periplasm] → 2-Acyl-sn-glycero-3-phosphoglycerol (n-C18:1) [cytosol]

15. 4 hydroxyphenylacetate transport in via proton symport periplasm
   H+ [periplasm] + 4-Hydroxyphenylacetate [periplasm] → H+ [cytosol] + 4-Hydroxyphenylacetate [cytosol]
   Genes: WP_014373984.1

16. 4-hydroxy-L-threonine transport
   H+ [periplasm] + 4-Hydroxy-L-threonine [periplasm] ⇌ 4-Hydroxy-L-threonine [cytosol] + H+ [cytosol]

17. Acetoacetate transport via proton symport  (periplasm)
   Acetoacetate [periplasm] + H+ [periplasm] ⇌ Acetoacetate [cytosol] + H+ [cytosol]
   Genes: WP_014377152.1

18. Acetate reversible transport via proton symport (periplasm)
   Acetate [periplasm] + H+ [periplasm] ⇌ Acetate [cytosol] + H+ [cytosol]
   Genes: WP_014374090.1

19. Na+/Acetate symport (periplasm)
   Acetate [periplasm] + Sodium [periplasm] ⇌ Acetate [cytosol] + Sodium [cytosol]
   Genes: WP_014374090.1

20. Adenosine transport in via proton symport (periplasm)
   Adenosine [periplasm] + H+ [periplasm] ⇌ Adenosine [cytosol] + H+ [cytosol]

21. D-alanyl-D-alanine (DalaDala) transport via ABC system (periplasm)
   ATP [cytosol] + H2O [cytosol] + D-Alanyl-D-alanine [periplasm] → ADP [cytosol] + D-Alanyl-D-alanine [cytosol] + H+ [cytosol] + Phosphate [cytosol]
   Genes: WP_014374358.1 and WP_014374359.1 and WP_014374793.1 and WP_014374794.1 and WP_083878099.1

22. L-arginine transport out via proton antiport (cytoplasm to periplasm)
   L-Arginine [cytosol] + H+ [periplasm] → H+ [cytosol] + L-Arginine [periplasm]
   Genes: WP_083877911.1

23. Arsenite transporter via sodium antiport (periplasm)
   Arsenite [cytosol] + Sodium [periplasm] → Sodium [cytosol] + Arsenite [periplasm]
   Genes: WP_014377374.1

24. Butanol transport via proton symport (periplasm)
   H+ [periplasm] + Butanol [periplasm] ⇌ H+ [cytosol] + Butanol [cytosol]

25. Butyrate transport via proton symport, reversible (periplasm)
   Butyrate (n-C4:0) [periplasm] + H+ [periplasm] ⇌ Butyrate (n-C4:0) [cytosol] + H+ [cytosol]
   Genes: WP_014374090.1 or WP_014377152.1

26. Butyrate transport via sodium symport (periplasm)
   Butyrate (n-C4:0) [periplasm] + Sodium [periplasm] → Butyrate (n-C4:0) [cytosol] + Sodium [cytosol]
   Genes: WP_014374090.1

27. L-Cysteinylglycine (Cys-Gly) transport via ABC system (periplasm)
   ATP [cytosol] + H2O [cytosol] + Cys-Gly [periplasm] → ADP [cytosol] + Cys-Gly [cytosol] + H+ [cytosol] + Phosphate [cytosol]
   Genes: WP_014374358.1 and WP_014374359.1 and WP_014374793.1 and WP_014374794.1 and WP_083878099.1

28. Choline transport via ABC system (periplasm)
   ATP [cytosol] + H2O [cytosol] + Choline [periplasm] → ADP [cytosol] + Choline [cytosol] + H+ [cytosol] + Phosphate [cytosol]
   Genes: WP_014374131.1 and WP_014374453.1 and WP_014374454.1

29. Choline transport via proton symport (periplasm)
   Choline [periplasm] + H+ [periplasm] → Choline [cytosol] + H+ [cytosol]
   Genes: WP_014378267.1

30. L-carnitine transport via ABC system (periplasm)
   ATP [cytosol] + H2O [cytosol] + L-Carnitine [periplasm] → ADP [cytosol] + L-Carnitine [cytosol] + H+ [cytosol] + Phosphate [cytosol]
   Genes: WP_014374131.1 and WP_014374453.1 and WP_014374454.1

31. L-carnitine outward transport (H+ antiport)
   L-Carnitine [periplasm] + H+ [periplasm] ⇌ L-Carnitine [cytosol] + H+ [cytosol]

32. Cytosine transport in via proton symport (periplasm)
   Cytosine [periplasm] + H+ [periplasm] → Cytosine [cytosol] + H+ [cytosol]
   Genes: WP_014374860.1

33. Cytidine transport in via proton symport (periplasm)
   Cytidine [periplasm] + H+ [periplasm] ⇌ Cytidine [cytosol] + H+ [cytosol]

34. Deoxyadenosine transport in via proton symport (periplasm)
   Deoxyadenosine [periplasm] + H+ [periplasm] → Deoxyadenosine [cytosol] + H+ [cytosol]

35. D-alanine transport in via proton symport (periplasm)
   D-Alanine [periplasm] + H+ [periplasm] → D-Alanine [cytosol] + H+ [cytosol]

36. D-arabinose transport via proton antiport (periplasm)
   H+ [periplasm] + D Arabinose [cytosol] → H+ [cytosol] + D Arabinose [periplasm]
   Genes: WP_014378640.1 or WP_083878085.1

37. Iron (II) transport via ABC system (GTP) (periplasm)
   GTP [cytosol] + H2O [cytosol] + Fe2+ [periplasm] → Fe2+ [cytosol] + GDP [cytosol] + H+ [cytosol] + Phosphate [cytosol]
   Genes: WP_014375433.1

38. Iron (III) transport via ABC system (GTP) (periplasm)
   GTP [cytosol] + H2O [cytosol] + Fe3+ [periplasm] → Fe3+ [cytosol] + GDP [cytosol] + H+ [cytosol] + Phosphate [cytosol]
   Genes: WP_014375433.1

39. Enterochelin transport2 via ABC system periplasm
   ATP [cytosol] + Enterochelin [cytosol] + H2O [cytosol] → ADP [cytosol] + H+ [cytosol] + Phosphate [cytosol] + Enterochelin [periplasm]
   Genes: WP_083878156.1

40. Enterochelin transport (secretion)
   Enterochelin [cytosol] + H+ [periplasm] → H+ [cytosol] + Enterochelin [periplasm]
   Genes: WP_014374525.1 or WP_014374541.1

41. Ferulate transport via diffusion   periplasm
   Ferulate [periplasm] ⇌ Ferulate [cytosol]

42. Formate transport via diffusion (cytoplasm to periplasm)
   Formate [cytosol] → Formate [periplasm]

43. Oxalate:Formate antiporter (periplasm)
   Formate [cytosol] + Oxalate [periplasm] ⇌ Oxalate [cytosol] + Formate [periplasm]
   Genes: WP_041775741.1

44. Sn-glycerol-3-phosphoethanolamine transport via ABC system (periplasm)
   ATP [cytosol] + H2O [cytosol] + Sn-Glycero-3-phosphoethanolamine [periplasm] → ADP [cytosol] + Sn-Glycero-3-phosphoethanolamine [cytosol] + H+ [cytosol] + Phosphate [cytosol]

45. D-galactose transport in via proton symport (periplasm)
   D-Galactose [periplasm] + H+ [periplasm] → D-Galactose [cytosol] + H+ [cytosol]
   Genes: WP_083877992.1

46. D-gluconate transport via proton symport, reversible (periplasm)
   D-Gluconate [periplasm] + H+ [periplasm] ⇌ D-Gluconate [cytosol] + H+ [cytosol]
   Genes: WP_014376776.1

47. D-glucarate transport via proton symport, reversible (periplasm)
   D-Glucarate [periplasm] + H+ [periplasm] ⇌ D-Glucarate [cytosol] + H+ [cytosol]
   Genes: WP_051005192.1

48. D-glucose transport in via proton symport (periplasm)
   D-Glucose [periplasm] + H+ [periplasm] → D-Glucose [cytosol] + H+ [cytosol]
   Genes: WP_083877992.1

49. D-glucuronate transport via proton symport, reversible (periplasm)
   D-Glucuronate [periplasm] + H+ [periplasm] ⇌ D-Glucuronate [cytosol] + H+ [cytosol]
   Genes: WP_014376669.1

50. Glycerol transport via channel (periplasm)
   Glycerol [cytosol] ⇌ Glycerol [periplasm]
   Genes: none (spontaneous)

51. Guanosine transport in via proton symport (periplasm)
   Guanosine [periplasm] + H+ [periplasm] → Guanosine [cytosol] + H+ [cytosol]

52. H2O transport via diffusion (periplasm)
   H2O [periplasm] ⇌ H2O [cytosol]
   Genes: none (spontaneous)

53. 3-hydroxycinnamic acid transport via proton symport, reversible (periplasm)
   3-hydroxycinnamic acid [periplasm] + H+ [periplasm] ⇌ 3-hydroxycinnamic acid [cytosol] + H+ [cytosol]
   Genes: WP_014375033.1

54. Hexanoate transport via proton symport, reversible (periplasm)
   H+ [periplasm] + Hexanoate (n-C6:0) [periplasm] ⇌ H+ [cytosol] + Hexanoate (n-C6:0) [cytosol]
   Genes: WP_014377152.1

55. L-isoleucine transport via ABC system (periplasm)
   ATP [cytosol] + H2O [cytosol] + L-Isoleucine [periplasm] → ADP [cytosol] + H+ [cytosol] + L-Isoleucine [cytosol] + Phosphate [cytosol]
   Genes: (WP_014374334.1 and WP_014375054.1 and WP_014375056.1 and WP_014375424.1 and WP_014376340.1) or (WP_014374338.1 and WP_014375053.1 and WP_014375422.1 and WP_014376081.1 and WP_014376338.1) or (WP_014375422.1 and WP_014375424.1 and WP_014376081.1 and WP_014376300.1 and WP_051004964.1)

56. Inosine transport in via proton symport (periplasm)
   H+ [periplasm] + Inosine [periplasm] ⇌ H+ [cytosol] + Inosine [cytosol]

57. Lactose transport via proton aniport (periplasm)
   Lactose [cytosol] + H+ [periplasm] → H+ [cytosol] + Lactose [periplasm]
   Genes: WP_083878085.1

58. L-leucine transport via ABC system (periplasm)
   ATP [cytosol] + H2O [cytosol] + L-Leucine [periplasm] → ADP [cytosol] + H+ [cytosol] + L-Leucine [cytosol] + Phosphate [cytosol]
   Genes: (WP_014375422.1 and WP_014376297.1 and WP_014376322.1 and WP_041776014.1) or (WP_014374334.1 and WP_014375054.1 and WP_014375056.1 and WP_014375424.1 and WP_014376340.1) or (WP_014374338.1 and WP_014375053.1 and WP_014375422.1 and WP_014376081.1 and WP_014376338.1) or (WP_014375422.1 and WP_014375424.1 and WP_014376081.1 and WP_014376300.1 and WP_051004964.1)

59. L-lysine transport out via proton antiport (cytoplasm to periplasm)
   L-Lysine [cytosol] + H+ [periplasm] → H+ [cytosol] + L-Lysine [periplasm]
   Genes: WP_083877911.1

60. Methanol reversible transport via diffusion (periplasm)
   Methanol [periplasm] ⇌ Methanol [cytosol]
   Genes: none (spontaneous)

61. Manganese (Mn+2) transport in via proton symport (periplasm)
   H+ [periplasm] + Mn2+ [periplasm] → H+ [cytosol] + Mn2+ [cytosol]
   Genes: WP_014374022.1

62. Phosphatidate transport via ABC system (n-C16:0, periplasm)
   ATP [cytosol] + H2O [cytosol] + 1,2-dihexadecanoyl-sn-glycerol 3-phosphate [cytosol] → ADP [cytosol] + H+ [cytosol] + Phosphate [cytosol] + 1,2-dihexadecanoyl-sn-glycerol 3-phosphate [periplasm]
   Genes: WP_014374045.1 or WP_051005199.1

63. Phosphatidate transport via ABC system (n-C18:1, periplasm)
   ATP [cytosol] + H2O [cytosol] + 1,2-dioctadec-11-enoyl-sn-glycerol 3-phosphate [cytosol] → ADP [cytosol] + H+ [cytosol] + Phosphate [cytosol] + 1,2-dioctadec-11-enoyl-sn-glycerol 3-phosphate [periplasm]
   Genes: WP_014374045.1 or WP_051005199.1

64. Phenylacetaldehyde reversible transport via proton symport (periplasm)
   H+ [periplasm] + Phenylacetaldehyde [periplasm] ⇌ H+ [cytosol] + Phenylacetaldehyde [cytosol]

65. Phosphatidylethanolamine transport via ABC system (n-C12:0, periplasm)
   ATP [cytosol] + H2O [cytosol] + Phosphatidylethanolamine (didodecanoyl, n-C12:0) [cytosol] → ADP [cytosol] + H+ [cytosol] + Phosphate [cytosol] + Phosphatidylethanolamine (didodecanoyl, n-C12:0) [periplasm]
   Genes: WP_014374045.1 or WP_051005199.1 or WP_083878156.1

66. Phosphatidylethanolamine transport via ABC system (n-C14:0, periplasm)
   ATP [cytosol] + H2O [cytosol] + Phosphatidylethanolamine (ditetradecanoyl, n-C14:0) [cytosol] → ADP [cytosol] + H+ [cytosol] + Phosphate [cytosol] + Phosphatidylethanolamine (ditetradecanoyl, n-C14:0) [periplasm]
   Genes: WP_014374045.1 or WP_051005199.1

67. Phosphatidylethanolamine transport via ABC system (n-C14:1, periplasm)
   ATP [cytosol] + H2O [cytosol] + Phosphatidylethanolamine (ditetradec-7-enoyl, n-C14:1) [cytosol] → ADP [cytosol] + H+ [cytosol] + Phosphate [cytosol] + Phosphatidylethanolamine (ditetradec-7-enoyl, n-C14:1) [periplasm]
   Genes: WP_014374045.1 or WP_051005199.1

68. Phosphatidylethanolamine transport via ABC system (n-C16:0, periplasm)
   ATP [cytosol] + H2O [cytosol] + Phosphatidylethanolamine (dihexadecanoyl, n-C16:0) [cytosol] → ADP [cytosol] + H+ [cytosol] + Phosphate [cytosol] + Phosphatidylethanolamine (dihexadecanoyl, n-C16:0) [periplasm]
   Genes: WP_014374045.1 or WP_051005199.1 or WP_083878156.1

69. Phosphatidylethanolamine transport via ABC system (n-C16:1, periplasm)
   ATP [cytosol] + H2O [cytosol] + Phosphatidylethanolamine (dihexadec-9enoyl, n-C16:1) [cytosol] → ADP [cytosol] + H+ [cytosol] + Phosphate [cytosol] + Phosphatidylethanolamine (dihexadec-9enoyl, n-C16:1) [periplasm]
   Genes: WP_014374045.1 or WP_051005199.1 or WP_083878156.1

70. Phosphatidylethanolamine transport via ABC system (n-C18:0, periplasm)
   ATP [cytosol] + H2O [cytosol] + Phosphatidylethanolamine (dioctadecanoyl, n-C18:0) [cytosol] → ADP [cytosol] + H+ [cytosol] + Phosphate [cytosol] + Phosphatidylethanolamine (dioctadecanoyl, n-C18:0) [periplasm]
   Genes: WP_014374045.1 or WP_051005199.1 or WP_083878156.1

71. Phosphatidylethanolamine transport via ABC system (n-C18:1, periplasm)
   ATP [cytosol] + H2O [cytosol] + Phosphatidylethanolamine (dioctadec-11-enoyl, n-C18:1) [cytosol] → ADP [cytosol] + H+ [cytosol] + Phosphate [cytosol] + Phosphatidylethanolamine (dioctadec-11-enoyl, n-C18:1) [periplasm]
   Genes: WP_014374045.1 or WP_051005199.1 or WP_083878156.1

72. Phosphatidylglycerol transport via ABC system (n-C12:0, periplasm)
   ATP [cytosol] + H2O [cytosol] + Phosphatidylglycerol (didodecanoyl, n-C12:0) [cytosol] → ADP [cytosol] + H+ [cytosol] + Phosphate [cytosol] + Phosphatidylglycerol (didodecanoyl, n-C12:0) [periplasm]
   Genes: WP_014374045.1 or WP_051005199.1

73. Phosphatidylglycerol transport via ABC system (n-C14:0, periplasm)
   ATP [cytosol] + H2O [cytosol] + Phosphatidylglycerol (ditetradecanoyl, n-C14:0) [cytosol] → ADP [cytosol] + H+ [cytosol] + Phosphate [cytosol] + Phosphatidylglycerol (ditetradecanoyl, n-C14:0) [periplasm]
   Genes: WP_014374045.1 or WP_051005199.1

74. Phosphatidylglycerol transport via ABC system (n-C14:1, periplasm)
   ATP [cytosol] + H2O [cytosol] + Phosphatidylglycerol (ditetradec-7-enoyl, n-C14:1) [cytosol] → ADP [cytosol] + H+ [cytosol] + Phosphate [cytosol] + Phosphatidylglycerol (ditetradec-7-enoyl, n-C14:1) [periplasm]
   Genes: WP_014374045.1 or WP_051005199.1

75. Phosphatidylglycerol transport via ABC system (n-C16:0, periplasm)
   ATP [cytosol] + H2O [cytosol] + Phosphatidylglycerol (dihexadecanoyl, n-C16:0) [cytosol] → ADP [cytosol] + H+ [cytosol] + Phosphate [cytosol] + Phosphatidylglycerol (dihexadecanoyl, n-C16:0) [periplasm]
   Genes: WP_014374045.1 or WP_051005199.1

76. Phosphatidylglycerol transport via ABC system (n-C16:1, periplasm)
   ATP [cytosol] + H2O [cytosol] + Phosphatidylglycerol (dihexadec-9-enoyl, n-C16:1) [cytosol] → ADP [cytosol] + H+ [cytosol] + Phosphate [cytosol] + Phosphatidylglycerol (dihexadec-9-enoyl, n-C16:1) [periplasm]
   Genes: WP_014374045.1 or WP_051005199.1

77. Phosphatidylglycerol transport via ABC system (n-C18:0, periplasm)
   ATP [cytosol] + H2O [cytosol] + Phosphatidylglycerol (dioctadecanoyl, n-C18:0) [cytosol] → ADP [cytosol] + H+ [cytosol] + Phosphate [cytosol] + Phosphatidylglycerol (dioctadecanoyl, n-C18:0) [periplasm]
   Genes: WP_014374045.1 or WP_051005199.1

78. Phosphatidylglycerol transport via ABC system (n-C18:1, periplasm)
   ATP [cytosol] + H2O [cytosol] + Phosphatidylglycerol (dioctadec-11-enoyl, n-C18:1) [cytosol] → ADP [cytosol] + H+ [cytosol] + Phosphate [cytosol] + Phosphatidylglycerol (dioctadec-11-enoyl, n-C18:1) [periplasm]
   Genes: WP_014374045.1 or WP_051005199.1

79. Phosphatidylglycerophosphate transport via ABC system (n-C16:0, periplasm)
   ATP [cytosol] + H2O [cytosol] + Phosphatidylglycerophosphate (dihexadecanoyl, n-C16:0) [cytosol] → ADP [cytosol] + H+ [cytosol] + Phosphate [cytosol] + Phosphatidylglycerophosphate (dihexadecanoyl, n-C16:0) [periplasm]
   Genes: WP_014374045.1 or WP_051005199.1 or WP_083878156.1

80. Protoheme transport via ABC system (periplasm), EC 3.6.3.41
   ATP [cytosol] + H2O [cytosol] + Protoheme [cytosol] → ADP [cytosol] + H+ [cytosol] + Phosphate [cytosol] + Protoheme [periplasm]

81. Inorganic diphosphatase (one proton translocation) (periplasm), EC 3.6.1.1
   H2O [cytosol] + Diphosphate [cytosol] → 2 Phosphate [cytosol] + H+ [periplasm]
   Genes: WP_014374437.1

82. H+/Propionate symporter (periplasm)
   H+ [periplasm] + Propionate (n-C3:0) [periplasm] → H+ [cytosol] + Propionate (n-C3:0) [cytosol]
   Genes: WP_014374090.1

83. Na+/Propionate symporter (periplasm)
   Sodium [periplasm] + Propionate (n-C3:0) [periplasm] → Sodium [cytosol] + Propionate (n-C3:0) [cytosol]
   Genes: WP_014374090.1

84. L-proline transport via ABC system (periplasm)
   ATP [cytosol] + H2O [cytosol] + L-Proline [periplasm] → ADP [cytosol] + H+ [cytosol] + Phosphate [cytosol] + L-Proline [cytosol]
   Genes: WP_014374131.1 and WP_014374453.1 and WP_014374454.1

85. L-proline reversible transport via proton symport (periplasm)
   H+ [periplasm] + L-Proline [periplasm] ⇌ H+ [cytosol] + L-Proline [cytosol]

86. L-Prolinylglycine (Pro-Gly) transport via ABC system (periplasm)
   ATP [cytosol] + H2O [cytosol] + L-Prolinylglycine [periplasm] → ADP [cytosol] + H+ [cytosol] + Phosphate [cytosol] + L-Prolinylglycine [cytosol]
   Genes: WP_014374358.1 and WP_014374359.1 and WP_014374793.1 and WP_014374794.1 and WP_083878099.1

87. Putrescine transport via ABC system (periplasm), EC 3.6.3.31
   ATP [cytosol] + H2O [cytosol] + Putrescine [periplasm] → ADP [cytosol] + H+ [cytosol] + Phosphate [cytosol] + Putrescine [cytosol]
   Genes: WP_014377398.1

88. Pyridoxamine import
   Pyridoxamine [periplasm] → Pyridoxamine [cytosol]

89. Pyruvate reversible transport via proton symport (periplasm)
   H+ [periplasm] + Pyruvate [periplasm] ⇌ H+ [cytosol] + Pyruvate [cytosol]
   Genes: WP_014374090.1

90. Pyruvate transport via sodium symport
   Sodium [periplasm] + Pyruvate [periplasm] → Sodium [cytosol] + Pyruvate [cytosol]
   Genes: WP_014374090.1

91. D-ribose transport via ABC system (periplasm), EC 3.6.3.17
   ATP [cytosol] + H2O [cytosol] + D-Ribose [periplasm] → ADP [cytosol] + H+ [cytosol] + Phosphate [cytosol] + D-Ribose [cytosol]
   Genes: WP_014375236.1

92. Salmochelin S4 transport via ABC system periplasm
   ATP [cytosol] + H2O [cytosol] + Salmochelin-S4 [cytosol] → ADP [cytosol] + H+ [cytosol] + Phosphate [cytosol] + Salmochelin-S4 [periplasm]
   Genes: WP_083878156.1

93. T4HCINNM transport via diffusion  periplasm
   Trans 4 Hydroxycinnamate [periplasm] ⇌ Trans 4 Hydroxycinnamate [cytosol]

94. Thymidine transport in via proton symport (periplasm)
   H+ [periplasm] + Thymidine [periplasm] ⇌ H+ [cytosol] + Thymidine [cytosol]

95. Uracil transport in via proton symport (periplasm)
   H+ [periplasm] + Uracil [periplasm] → H+ [cytosol] + Uracil [cytosol]
   Genes: WP_014374062.1

96. Uridine transport in via proton symport (periplasm)
   H+ [periplasm] + Uridine [periplasm] ⇌ H+ [cytosol] + Uridine [cytosol]

97. L-valine transport via ABC system (periplasm)
   ATP [cytosol] + H2O [cytosol] + L-Valine [periplasm] → ADP [cytosol] + H+ [cytosol] + Phosphate [cytosol] + L-Valine [cytosol]
   Genes: (WP_014374334.1 and WP_014375054.1 and WP_014375056.1 and WP_014375424.1 and WP_014376340.1) or (WP_014374338.1 and WP_014375053.1 and WP_014375422.1 and WP_014376081.1 and WP_014376338.1) or (WP_014375422.1 and WP_014375424.1 and WP_014376081.1 and WP_014376300.1 and WP_051004964.1)

98. Vanillateproton symport transport
   H+ [periplasm] + Vanillate [periplasm] ⇌ H+ [cytosol] + Vanillate [cytosol]
   Genes: WP_014375033.1

99. Xanthosine transport via proton symport (periplasm)
   H+ [periplasm] + Xanthosine [periplasm] ⇌ H+ [cytosol] + Xanthosine [cytosol]

100. Arsenate reversible transport via symport (periplasm)
   H+ [periplasm] + Arsenate [periplasm] ⇌ Arsenate [cytosol] + H+ [cytosol]

101. Arsenate transporter via sodium antiport (periplasm)
   Arsenate [cytosol] + Sodium [periplasm] → Sodium [cytosol] + Arsenate [periplasm]
   Genes: WP_014377374.1

102. L-cysteine uptake via ABC system (periplasm), EC 3.6.3.21
   ATP [cytosol] + H2O [cytosol] + L-Cysteine [periplasm] → ADP [cytosol] + L-Cysteine [cytosol] + H+ [cytosol] + Phosphate [cytosol]

103. L-cysteine export via facilitated transport
   L-Cysteine [cytosol] → L-Cysteine [periplasm]
   Genes: WP_014376336.1

104. Glutathione export via ABC system (cytoplasm to periplasm)
   ATP [cytosol] + Reduced glutathione [cytosol] + H2O [cytosol] → ADP [cytosol] + H+ [cytosol] + Phosphate [cytosol] + Reduced glutathione [periplasm]
   Genes: WP_014373932.1

105. Reduced glutathione via ABC system (periplasm)
   ATP [cytosol] + H2O [cytosol] + Reduced glutathione [periplasm] → ADP [cytosol] + Reduced glutathione [cytosol] + H+ [cytosol] + Phosphate [cytosol]
   Genes: (WP_014374181.1 and WP_014374185.1 and WP_041775539.1 and WP_083878099.1) or (WP_014374181.1 and WP_014375507.1 and WP_041775539.1 and WP_083878099.1) or (WP_014375507.1 and WP_014376662.1 and WP_041775539.1 and WP_083878099.1)

106. Melibiose transport in via symport (periplasm)
   H+ [periplasm] + Melibiose [periplasm] → H+ [cytosol] + Melibiose [cytosol]
   Genes: WP_014377688.1

107. Melibiose transport in via antiport (periplasm)
   Melibiose [cytosol] + H+ [periplasm] → H+ [cytosol] + Melibiose [periplasm]
   Genes: WP_083878085.1

108. L-threonine transport via ABC system (periplasm)
   ATP [cytosol] + H2O [cytosol] + L-Threonine [periplasm] → ADP [cytosol] + H+ [cytosol] + Phosphate [cytosol] + L-Threonine [cytosol]
   Genes: WP_014374338.1 and WP_014375053.1 and WP_014375422.1 and WP_014376081.1 and WP_014376338.1

109. L-threonine efflux transport via proton antiport (periplasm)
   L-Threonine [cytosol] + H+ [periplasm] → H+ [cytosol] + L-Threonine [periplasm]
   Genes: WP_014378419.1

Subsystem: Transport, Inner Membrane